A KEGG organism pathway
Organism: Natrialba magadii (Prokaryotes > Archaea > Methanobacteriota > Natrialba)
Projected from a reference pathway through KEGG orthologs, so not all of it need apply to this organism.

[Genes]
  rpoB1 (Nmag_2151): DNA-directed RNA polymerase subunit B' [K03044; EC 2.7.7.6]
  rpoB2 (Nmag_2150): DNA-directed RNA polymerase subunit B'' [K03045; EC 2.7.7.6]
  rpoA1 (Nmag_2152): DNA-directed RNA polymerase subunit A' [K03041; EC 2.7.7.6]
  rpoA2 (Nmag_2153): DNA-directed RNA polymerase subunit A'' [K03042; EC 2.7.7.6]
  rpoD (Nmag_0423): DNA-directed RNA polymerase subunit [K03047; EC 2.7.7.6]
  [EC:2.7.7.6]
  rpoL (Nmag_3577): DNA-directed RNA polymerase subunit L [K03056; EC 2.7.7.6]
  rpoE (Nmag_1488): DNA-directed RNA polymerase subunit E [K03049; EC 2.7.7.6]
  rpoF (Nmag_1097): DNA-directed RNA polymerase subunit F [K03051; EC 2.7.7.6]
  rpoH (Nmag_2149): DNA-directed RNA polymerase subunit H [K03053; EC 2.7.7.6]
  rpoK (Nmag_0428): DNA-directed RNA polymerase subunit K [K03055; EC 2.7.7.6]
  rpoN (Nmag_0427): DNA-directed RNA polymerase subunit N [K03058; EC 2.7.7.6]
  rpoP (Nmag_2452): DNA-directed RNA polymerase subunit P [K03059; EC 2.7.7.6]

The pathway described above: RNA polymerase - Natrialba magadii
KEGG pathway nmg03020
Class: Genetic Information Processing > Transcription
